Enterobactin biosynthesis in Kushneria avicenniae

Class: Siderophore biosynthesis. Proteins placed by automatic annotation (unreviewed entries).

Member. Genes: SAMN05421848_1906 (A0A1I1KDW6)
  apo-[aryl-carrier protein] + CoA = holo-[aryl-carrier protein] + adenosine 3',5'-bisphosphate + H(+) [RHEA:48404]
  apo-[peptidyl-carrier protein] + CoA = holo-[peptidyl-carrier protein] + adenosine 3',5'-bisphosphate + H(+) [RHEA:46228]
